Terpenoid backbone biosynthesis - Exaiptasia diaphana (Aiptasia)
KEGG pathway epa00900
Organism: Exaiptasia diaphana (Aiptasia) (Eukaryotes > Animals > other Eumetazoa > Cnidarians)
Derived from the reference map by orthology, which does not show that the pathway is active here.
Only part of this genome's gene assignments is listed here.
Class: Metabolism > Metabolism of terpenoids and polyketides

Terpenoids, also known as isoprenoids, are a large class of natural products consisting of isoprene (C5) units. There are two biosynthetic pathways, the mevalonate pathway and the non-mevalonate pathway or the MEP/DOXP pathway, for the terpenoid building blocks: isopentenyl diphosphate (IPP) and dimethylallyl diphosphate (DMAPP). The action of prenyltransferases then generates higher-order building blocks: geranyl diphosphate (GPP), farsenyl diphosphate (FPP), and geranylgeranyl diphosphate (GGPP), which are the precursors of monoterpenoids (C10), sesquiterpenoids (C15), and diterpenoids (C20), respectively. Condensation of these building blocks gives rise to the precursors of sterols (C30) and carotenoids (C40). The MEP/DOXP pathway is absent in higher animals and fungi, but in green plants the MEP/DOXP and mevalonate pathways co-exist in separate cellular compartments. The MEP/DOXP pathway, operating in the plastids, is responsible for the formation of essential oil monoterpenes and linalyl acetate, some sesquiterpenes, diterpenes, and carotenoids and phytol. The mevalonate pathway, operating in the cytosol, gives rise to triterpenes, sterols, and most sesquiterpenes.

C5 isoprenoid biosynthesis, mevalonate pathway (module M00095, complete in this genome)
Step 1: Acetyl-CoA <=> Acetoacetyl-CoA. 2 Acetyl-CoA <=> CoA + Acetoacetyl-CoA (R00238, EC 2.3.1.9). Catalysed by acetyl-CoA C-acetyltransferase: 110245966, 110248408.
Step 2: Acetoacetyl-CoA + Acetyl-CoA => (S)-3-Hydroxy-3-methylglutaryl-CoA. (S)-3-Hydroxy-3-methylglutaryl-CoA + CoA <=> Acetyl-CoA + H2O + Acetoacetyl-CoA (R01978, EC 2.3.3.10). Catalysed by hydroxymethylglutaryl-CoA synthase: 110235208.
Step 3: (S)-3-Hydroxy-3-methylglutaryl-CoA => (R)-Mevalonate. (R)-Mevalonate + CoA + 2 NADP+ <=> (S)-3-Hydroxy-3-methylglutaryl-CoA + 2 NADPH + 2 H+ (R02082, EC 1.1.1.34). Catalysed by hydroxymethylglutaryl-CoA reductase (NADPH): 110243168.
Step 4: (R)-Mevalonate => (R)-5-Phosphomevalonate. ATP + (R)-Mevalonate <=> ADP + (R)-5-Phosphomevalonate (R02245, EC 2.7.1.36). Catalysed by mevalonate kinase: 110254089.
Step 5: (R)-5-Phosphomevalonate => (R)-5-Diphosphomevalonate. ATP + (R)-5-Phosphomevalonate <=> ADP + (R)-5-Diphosphomevalonate (R03245, EC 2.7.4.2). Catalysed by phosphomevalonate kinase: 110231276.
Step 6: (R)-5-Diphosphomevalonate => Isopentenyl diphosphate. ATP + (R)-5-Diphosphomevalonate <=> ADP + Orthophosphate + Isopentenyl diphosphate + CO2 (R01121, EC 4.1.1.33). Catalysed by diphosphomevalonate decarboxylase: 110236551.
Step 7: Isopentenyl diphosphate <=> Dimethylallyl diphosphate (R01123, EC 5.3.3.2). Catalysed by isopentenyl-diphosphate Delta-isomerase: 110232779.

C10-C20 isoprenoid biosynthesis, non-plant eukaryotes (module M00367, complete in this genome)
Step 1: Dimethylallyl diphosphate + Isopentenyl diphosphate => Geranyl diphosphate. Dimethylallyl diphosphate + Isopentenyl diphosphate <=> Diphosphate + Geranyl diphosphate (R01658, EC 2.5.1.1). Catalysed by farnesyl diphosphate synthase: 110249558; geranylgeranyl diphosphate synthase, type III: 110236964.
Step 2: Geranyl diphosphate + Isopentenyl diphosphate => trans,trans-Farnesyl diphosphate. Geranyl diphosphate + Isopentenyl diphosphate <=> Diphosphate + trans,trans-Farnesyl diphosphate (R02003, EC 2.5.1.10). Catalysed by farnesyl diphosphate synthase: 110249558; geranylgeranyl diphosphate synthase, type III: 110236964.
Step 3: trans,trans-Farnesyl diphosphate + Isopentenyl diphosphate => Geranylgeranyl diphosphate. trans,trans-Farnesyl diphosphate + Isopentenyl diphosphate <=> Diphosphate + Geranylgeranyl diphosphate (R02061, EC 2.5.1.29). Catalysed by geranylgeranyl diphosphate synthase, type III: 110236964.

Further reactions
  Isopentenyl phosphate => Isopentenyl diphosphate. ATP + Isopentenyl phosphate <=> ADP + Isopentenyl diphosphate (R10093, EC 2.7.4.26). Catalysed by isopentenyl phosphate kinase: 110242649.
  trans,trans-Farnesyl diphosphate => ditrans,polycis-Polyprenyl diphosphate. trans,trans-Farnesyl diphosphate + n Isopentenyl diphosphate <=> ditrans,polycis-Polyprenyl diphosphate + n Diphosphate (R05556, EC 2.5.1.87). Catalysed by ditrans,polycis-polyprenyl diphosphate synthase: 110251744; dehydrodolichyl diphosphate syntase complex subunit NUS1: 110251800.
  trans,trans-Farnesyl diphosphate => all-trans-Decaprenyl diphosphate. trans,trans-Farnesyl diphosphate + 7 Isopentenyl diphosphate <=> all-trans-Decaprenyl diphosphate + 7 Diphosphate (R09249, EC 2.5.1.91). Catalysed by decaprenyl-diphosphate synthase subunit 1: 110249097; decaprenyl-diphosphate synthase subunit 2: 110235940.
  trans,trans-Farnesyl diphosphate => S-Farnesyl protein. trans,trans-Farnesyl diphosphate + Protein-cysteine <=> S-Farnesyl protein + Diphosphate (R09844, EC 2.5.1.58). Catalysed by protein farnesyltransferase subunit beta: 110243655; protein farnesyltransferase/geranylgeranyltransferase type-1 subunit alpha: 110232498.
  S-Farnesyl protein => Protein C-terminal S-farnesyl-L-cysteine. S-Farnesyl protein + H2O <=> Protein C-terminal S-farnesyl-L-cysteine + Peptide (R09845, EC 3.4.24.84). Catalysed by STE24 endopeptidase: 110250019; intramembrane prenyl-peptidase: 110235660.
  Protein C-terminal S-farnesyl-L-cysteine => Protein C-terminal S-farnesyl-L-cysteine methyl ester. S-Adenosyl-L-methionine + Protein C-terminal S-farnesyl-L-cysteine <=> S-Adenosyl-L-homocysteine + Protein C-terminal S-farnesyl-L-cysteine methyl ester (R04496, EC 2.1.1.100). Catalysed by protein-S-isoprenylcysteine O-methyltransferase: 110237603.
  Farnesylcysteine => 2-trans,6-trans-Farnesal. Farnesylcysteine + Oxygen + H2O <=> 2-trans,6-trans-Farnesal + L-Cysteine + Hydrogen peroxide (R09562, EC 1.8.3.5, 1.8.3.6). Catalysed by prenylcysteine oxidase / farnesylcysteine lyase: 110254130.

Modules complete in this genome
  C10-C20 isoprenoid biosynthesis, non-plant eukaryotes (M00367)
  C5 isoprenoid biosynthesis, mevalonate pathway (M00095)
